# Pyrimidine metabolism - Natronorubrum aibiense
KEGG pathway nas00240
Organism: Natronorubrum aibiense (Prokaryotes > Archaea > Methanobacteriota > Natronorubrum)
The steps and any description are KEGG's general ones. This genome's genes are matched to them by orthology.
Class: Metabolism > Nucleotide metabolism

Pyrimidine ribonucleotide biosynthesis, UMP => UDP/UTP,CDP/CTP (module M00052, complete in this genome):
1. UMP <=> UDP. ATP + UMP <=> ADP + UDP (R00158, EC 2.7.4.22). Catalysed by uridylate kinase: GCU68_08090.
2. UDP <=> UTP. ATP + UDP <=> ADP + UTP (R00156, EC 2.7.4.6). Catalysed by nucleoside-diphosphate kinase: GCU68_00245.
3. UTP => CTP. ATP + UTP + Ammonia <=> ADP + Orthophosphate + CTP (R00571, EC 6.3.4.2). Catalysed by CTP synthase: pyrG (GCU68_09955). Alternatively: ATP + UTP + L-Glutamine + H2O <=> ADP + Orthophosphate + CTP + L-Glutamate (R00573, EC 6.3.4.2). Catalysed by CTP synthase: pyrG.
4. CTP <=> CDP. ATP + CDP <=> ADP + CTP (R00570, EC 2.7.4.6). Catalysed by nucleoside-diphosphate kinase: GCU68_00245.

Pyrimidine deoxyribonucleotide biosynthesis, UDP => dTTP (module M00938, partly present):
1. UDP => dUDP. dUDP + Thioredoxin disulfide + H2O <=> Thioredoxin + UDP (R02018, EC 1.17.4.1). Catalysed by ribonucleoside-diphosphate reductase alpha chain: GCU68_15855.
2. dUDP <=> dUTP. ATP + dUDP <=> ADP + dUTP (R02331, EC 2.7.4.6). Catalysed by nucleoside-diphosphate kinase: GCU68_00245.
3. dUTP => dUMP. dUTP + H2O <=> dUMP + Diphosphate (R02100, EC 3.6.1.23). Catalysed by dUTP diphosphatase: GCU68_08515.
4. dUMP => dTMP. dUMP + 5,10-Methylenetetrahydrofolate <=> Dihydrofolate + dTMP (R02101, EC 2.1.1.45). Catalysed by thymidylate synthase: thyA (GCU68_14105).
5. dTMP => dTDP. ATP + dTMP <=> ADP + dTDP (R02094, EC 2.7.4.9). Catalysed by dTMP kinase: GCU68_09380.
6. dTDP <=> dTTP. ATP + dTDP <=> ADP + dTTP (R02093, EC 2.7.4.6). Catalysed by nucleoside-diphosphate kinase: GCU68_00245.

De novo pyrimidine biosynthesis, glutamine (+ PRPP) => UMP (module M00051, partly present):
1. L-Glutamine => Carbamoyl phosphate. 2 ATP + L-Glutamine + HCO3- + H2O <=> 2 ADP + Orthophosphate + L-Glutamate + Carbamoyl phosphate (R00575, EC 6.3.5.5). Catalysed by carbamoyl-phosphate synthase large subunit: carB (GCU68_08910); carbamoyl-phosphate synthase small subunit: carA (GCU68_10015).
2. Carbamoyl phosphate => N-Carbamoyl-L-aspartate. Carbamoyl phosphate + L-Aspartate <=> Orthophosphate + N-Carbamoyl-L-aspartate (R01397, EC 2.1.3.2). Catalysed by aspartate carbamoyltransferase catalytic subunit: pyrB (GCU68_14005); aspartate carbamoyltransferase regulatory subunit: GCU68_14000.
3. N-Carbamoyl-L-aspartate <=> (S)-Dihydroorotate. Reaction R01993. No gene is listed for this step.
4. (S)-Dihydroorotate <=> Orotate. (S)-Dihydroorotate + Quinone <=> Orotate + Hydroquinone (R01868, EC 1.3.5.2). Catalysed by dihydroorotate dehydrogenase: GCU68_20730.
5. Orotate + 5-Phospho-alpha-D-ribose 1-diphosphate <=> Orotidine 5'-phosphate. Orotidine 5'-phosphate + Diphosphate <=> Orotate + 5-Phospho-alpha-D-ribose 1-diphosphate (R01870, EC 2.4.2.10). Catalysed by orotate phosphoribosyltransferase: GCU68_02015.
6. Orotidine 5'-phosphate => UMP. Orotidine 5'-phosphate <=> UMP + CO2 (R00965, EC 4.1.1.23). Catalysed by orotidine-5'-phosphate decarboxylase: pyrF (GCU68_16005).

Pyrimidine degradation, uracil => beta-alanine, thymine => 3-aminoisobutanoate (module M00046, partly present):
1. Uracil <=> 5,6-Dihydrouracil. Reaction R00978 or R00977. No gene is listed for this step.
2. 5,6-Dihydrouracil <=> 3-Ureidopropionate. 5,6-Dihydrouracil + H2O <=> 3-Ureidopropionate (R02269, EC 3.5.2.2). Catalysed by dihydropyrimidinase: GCU68_04155.
3. 3-Ureidopropionate => beta-Alanine. 3-Ureidopropionate + H2O <=> beta-Alanine + CO2 + Ammonia (R00905, EC 3.5.1.6). Catalysed by beta-ureidopropionase / N-carbamoyl-L-amino-acid hydrolase: GCU68_04175, GCU68_02410, GCU68_18705.
4. New starting compound: Thymine <=> (R)-5,6-Dihydrothymine. Reaction R01415 or R11026. No gene is listed for this step.
5. (R)-5,6-Dihydrothymine <=> (R)-3-Ureidoisobutyrate. (R)-5,6-Dihydrothymine + H2O <=> (R)-3-Ureidoisobutyrate (R03055, EC 3.5.2.2). Catalysed by dihydropyrimidinase: GCU68_04155.
6. (R)-3-Ureidoisobutyrate => (R)-3-Amino-2-methylpropanoate. (R)-3-Ureidoisobutyrate + H2O <=> (R)-3-Amino-2-methylpropanoate + CO2 + Ammonia (R04666, EC 3.5.1.6). Catalysed by beta-ureidopropionase / N-carbamoyl-L-amino-acid hydrolase: GCU68_04175, GCU68_02410, GCU68_18705.

Deoxyribonucleotide biosynthesis, ADP/GDP/CDP/UDP => dATP/dGTP/dCTP/dUTP (module M00053, partly present):
1. ADP => dADP. dADP + Thioredoxin disulfide + H2O <=> Thioredoxin + ADP (R02017, EC 1.17.4.1). Catalysed by ribonucleoside-diphosphate reductase alpha chain: GCU68_15855.
2. dADP => dATP. ATP + dADP <=> ADP + dATP (R01137, EC 2.7.4.6). Catalysed by nucleoside-diphosphate kinase: GCU68_00245.
3. New starting compound: GDP => dGDP. dGDP + Thioredoxin disulfide + H2O <=> GDP + Thioredoxin (R02019, EC 1.17.4.1). Catalysed by ribonucleoside-diphosphate reductase alpha chain: GCU68_15855.
4. dGDP => dGTP. ATP + dGDP <=> ADP + dGTP (R01857, EC 2.7.4.6). Catalysed by nucleoside-diphosphate kinase: GCU68_00245.
5. New starting compound: CDP => dCDP. dCDP + Thioredoxin disulfide + H2O <=> Thioredoxin + CDP (R02024, EC 1.17.4.1). Catalysed by ribonucleoside-diphosphate reductase alpha chain: GCU68_15855.
6. dCDP <=> dCTP. ATP + dCDP <=> ADP + dCTP (R02326, EC 2.7.4.6). Catalysed by nucleoside-diphosphate kinase: GCU68_00245.
7. New starting compound: UDP => dUDP. Reaction R02018 (GCU68_15855), as in step 1 of module M00938.
8. dUDP <=> dUTP. Reaction R02331 (GCU68_00245), as in step 2 of module M00938.

Further reactions:
* Uracil => UMP. UMP + Diphosphate <=> Uracil + 5-Phospho-alpha-D-ribose 1-diphosphate (R00966, EC 2.4.2.9). Catalysed by uracil phosphoribosyltransferase: upp (GCU68_07470).
* UMP => Uridine. UMP + H2O <=> Uridine + Orthophosphate (R00963, EC 3.1.3.5). Catalysed by 5'/3'-nucleotidase: surE (GCU68_13080), surE (GCU68_13320).
* UMP => Uracil. UMP + Orthophosphate <=> Uracil + D-Ribose 1,5-bisphosphate (R10838, EC 2.4.2.57). Catalysed by AMP phosphorylase: GCU68_11445.
* Uridine <=> Uracil. Uridine + Orthophosphate <=> Uracil + alpha-D-Ribose 1-phosphate (R01876, EC 2.4.2.3). Catalysed by uridine phosphorylase: GCU68_00475.
* dUMP => dUDP. ATP + dUMP <=> ADP + dUDP (R02098, EC 2.7.4.9). Catalysed by dTMP kinase: GCU68_09380.
* dUMP => Deoxyuridine. dUMP + H2O <=> Deoxyuridine + Orthophosphate (R02102, EC 3.1.3.5). Catalysed by 5'/3'-nucleotidase: surE.
* Deoxyuridine <=> Uracil. Deoxyuridine + Orthophosphate <=> Uracil + 2-Deoxy-D-ribose 1-phosphate (R02484, EC 2.4.2.3). Catalysed by uridine phosphorylase: GCU68_00475.
* dTMP => Thymidine. dTMP + H2O <=> Thymidine + Orthophosphate (R01569, EC 3.1.3.5). Catalysed by 5'/3'-nucleotidase: surE.
* CMP => Cytidine. CMP + H2O <=> Cytidine + Orthophosphate (R00511, EC 3.1.3.5). Catalysed by 5'/3'-nucleotidase: surE.
* CMP <=> CDP. ATP + CMP <=> ADP + CDP (R00512, EC 2.7.4.25). Catalysed by CMP/dCMP kinase: GCU68_16225, GCU68_14560.
* CMP => Cytosine. CMP + Orthophosphate <=> Cytosine + D-Ribose 1,5-bisphosphate (R10837, EC 2.4.2.57). Catalysed by AMP phosphorylase: GCU68_11445.
* dCMP => Deoxycytidine. dCMP + H2O <=> Deoxycytidine + Orthophosphate (R01664, EC 3.1.3.5). Catalysed by 5'/3'-nucleotidase: surE.
* dCMP <=> dCDP. ATP + dCMP <=> ADP + dCDP (R01665, EC 2.7.4.25). Catalysed by CMP/dCMP kinase: GCU68_16225, GCU68_14560.
* 2'-Deoxy-5-hydroxymethylcytidine-5'-diphosphate => 2'-Deoxy-5-hydroxymethylcytidine-5'-triphosphate. 2'-Deoxy-5-hydroxymethylcytidine-5'-diphosphate + ATP <=> 2'-Deoxy-5-hydroxymethylcytidine-5'-triphosphate + ADP (R00139, EC 2.7.4.6). Catalysed by nucleoside-diphosphate kinase: GCU68_00245.
* Deoxycytidine => Deoxyuridine. Deoxycytidine + H2O <=> Deoxyuridine + Ammonia (R02485, EC 3.5.4.5). Catalysed by cytidine deaminase: cdd (GCU68_00510).
* dCTP => dUTP. dCTP + H2O <=> dUTP + Ammonia (R02325, EC 3.5.4.13). Catalysed by dCTP deaminase: GCU68_13285.
* Cytidine => Uridine. Cytidine + H2O <=> Uridine + Ammonia (R01878, EC 3.5.4.5). Catalysed by cytidine deaminase: cdd.
* 3'-UMP => Uridine. 3'-UMP + H2O <=> Uridine + Orthophosphate (R01877, EC 3.1.3.6). Catalysed by 5'/3'-nucleotidase: surE.
* 3'-CMP => Cytidine. 3'-CMP + H2O <=> Cytidine + Orthophosphate (R02370, EC 3.1.3.6). Catalysed by 5'/3'-nucleotidase: surE.

Compounds on the reference map, across all species:
UDP; DNA; RNA; CMP; CTP; L-Glutamine; UTP; Urea; beta-Alanine; UMP; Uracil; CDP; 5-Phospho-alpha-D-ribose 1-diphosphate; Carbamoyl phosphate; Thymine; Thymidine; 3-Oxopropanoate; dCMP; Orotate; Uridine; (S)-Dihydroorotate; dTDP; dTMP; dUMP; Cytosine; Malonate; 5,6-Dihydrouracil; N-Carbamoyl-L-aspartate; dCTP; dTTP; dUTP; Cytidine; Deoxyuridine; 2-Deoxy-D-ribose 1-phosphate; dCDP; Barbiturate; Deoxycytidine; 3',5'-Cyclic CMP; 3-Hydroxypropanoate; Orotidine 5'-phosphate; Pseudouridine 5'-phosphate; (R)-3-Amino-2-methylpropanoate; dUDP; 3'-UMP; Carbamate; Pseudouridine; Methylmalonate; 2',3'-Cyclic CMP; 2',3'-Cyclic UMP; 5-Methylcytosine; 3-Ureidopropionate; 5-Hydroxymethyldeoxycytidylate; 5-Methylbarbiturate; 3'-CMP; P1,P4-Bis(5'-uridyl) tetraphosphate; 2'-Deoxy-5-hydroxymethylcytidine-5'-diphosphate; 2'-Deoxy-5-hydroxymethylcytidine-5'-triphosphate; 3-Oxo-3-ureidopropanoate; (Z)-3-Ureidoacrylate peracid; (Z)-3-Peroxyaminoacrylate; Aminoacrylate; Ureidoacrylate; 3-Oxo-3-ureidoisobutyrate; (R)-5,6-Dihydrothymine; (R)-3-Ureidoisobutyrate; 3',5'-Cyclic UMP

Modules complete in this genome:
* Pyrimidine ribonucleotide biosynthesis, UMP => UDP/UTP,CDP/CTP (M00052)
* Pentose bisphosphate pathway (nucleoside degradation), archaea, nucleoside/NMP => 3-PGA/glycerone phosphate (M00968)

Related pathways:
* Pentose phosphate pathway; Arginine biosynthesis; Alanine, aspartate and glutamate metabolism; Valine, leucine and isoleucine degradation; beta-Alanine metabolism
